Clusters of the STRING functional association network
Organism: Dictyostelium purpureum

MHCK/EF2 kinase, and G-protein beta WD-40 repeat: F0ZCJ3_DICPU, F0ZCT7_DICPU, F0ZE71_DICPU, F0ZEE7_DICPU, F0ZEN3_DICPU, F0ZJ37_DICPU, F0ZQI3_DICPU, F0ZUB1_DICPU, F0ZUF7_DICPU, F0ZX86_DICPU, F0ZXK9_DICPU, F0ZYQ1_DICPU, F1A0J0_DICPU, F1A184_DICPU, F1A1R7_DICPU, F1A471_DICPU
Mixed, incl. Actomyosin contractile ring, and NLE (NUC135) domain: F0ZCJ3_DICPU, F0ZCT7_DICPU, F0ZE71_DICPU, F0ZEE7_DICPU, F0ZJ37_DICPU, F0ZUB1_DICPU, F0ZUF7_DICPU, F0ZX86_DICPU, F0ZYQ1_DICPU, F1A184_DICPU, F1A471_DICPU
Mixed, incl. NLE (NUC135) domain, and WD repeat-containing protein 89: F0ZCJ3_DICPU, F0ZCT7_DICPU, F0ZE71_DICPU, F0ZEE7_DICPU, F0ZUB1_DICPU, F0ZYQ1_DICPU
Actomyosin contractile ring, and CLEC7A (Dectin-1) signaling: F0ZJ37_DICPU, F0ZUF7_DICPU, F0ZX86_DICPU, F1A184_DICPU, F1A471_DICPU
Mixed, incl. Phosphatidylinositol 3-kinase regulator activity, and Transmembrane transporter binding: F0ZEN3_DICPU, F0ZQI3_DICPU, F0ZXK9_DICPU, F1A0J0_DICPU, F1A1R7_DICPU
SMN complex: F0ZBA8_DICPU, F0ZPV9_DICPU, F1A3B0_DICPU, F1A3Y0_DICPU, F1A4Z2_DICPU, F1A6B7_DICPU
BRCT domain, and Histone H3-K4 methylation: F0ZAL4_DICPU, F0ZCH4_DICPU, F0ZF62_DICPU, F0ZLB6_DICPU, F0ZMH4_DICPU, F0ZVY8_DICPU, F0ZW97_DICPU, F0ZXG1_DICPU, F0ZYP4_DICPU, F0ZZ44_DICPU, F0ZZL5_DICPU, F1A033_DICPU, F1A156_DICPU
Cytosolic ribosome: F0Z6B9_DICPU, F0Z6F6_DICPU, F0Z6Y4_DICPU, F0Z6Y8_DICPU, F0Z7B6_DICPU, F0Z7R4_DICPU, F0Z865_DICPU, F0Z8U4_DICPU, F0Z927_DICPU, F0Z998_DICPU, F0ZCF1_DICPU, F0ZCL5_DICPU, F0ZCM9_DICPU, F0ZDH4_DICPU, F0ZDV0_DICPU, F0ZF46_DICPU, F0ZFP7_DICPU, F0ZH55_DICPU, F0ZIL6_DICPU, F0ZJ31_DICPU, F0ZJY7_DICPU, F0ZKE4_DICPU, F0ZM68_DICPU, F0ZMC1_DICPU, F0ZN08_DICPU, F0ZN96_DICPU, F0ZP14_DICPU, F0ZPD3_DICPU, F0ZQL9_DICPU, F0ZQQ6_DICPU, F0ZRZ1_DICPU, F0ZSM3_DICPU, F0ZST2_DICPU, F0ZSX1_DICPU, F0ZT34_DICPU, F0ZTN9_DICPU, F0ZU12_DICPU, F0ZUK8_DICPU, F0ZUN7_DICPU, F0ZUN9_DICPU, F0ZVA4_DICPU, F0ZVU0_DICPU, F0ZXE3_DICPU, F0ZXW6_DICPU, F0ZY50_DICPU, F0ZYA3_DICPU, F0ZYT9_DICPU, F0ZZP0_DICPU, F1A047_DICPU, F1A0H0_DICPU, F1A0R4_DICPU, F1A1A5_DICPU, F1A1I1_DICPU, F1A1I2_DICPU, F1A492_DICPU, F1A4Z3_DICPU, F1A5B2_DICPU, F1A5P2_DICPU
Cytosolic ribosome: F0Z6Y4_DICPU, F0Z6Y8_DICPU, F0Z7B6_DICPU, F0Z7R4_DICPU, F0Z865_DICPU, F0Z927_DICPU, F0Z998_DICPU, F0ZCF1_DICPU, F0ZCL5_DICPU, F0ZCM9_DICPU, F0ZDV0_DICPU, F0ZF46_DICPU, F0ZH55_DICPU, F0ZIL6_DICPU, F0ZJ31_DICPU, F0ZKE4_DICPU, F0ZM68_DICPU, F0ZMC1_DICPU, F0ZN08_DICPU, F0ZN96_DICPU, F0ZP14_DICPU, F0ZPD3_DICPU, F0ZQL9_DICPU, F0ZQQ6_DICPU, F0ZRZ1_DICPU, F0ZSM3_DICPU, F0ZST2_DICPU, F0ZSX1_DICPU, F0ZT34_DICPU, F0ZTN9_DICPU, F0ZU12_DICPU, F0ZUN9_DICPU, F0ZVA4_DICPU, F0ZVU0_DICPU, F0ZXE3_DICPU, F0ZXW6_DICPU, F0ZY50_DICPU, F0ZYA3_DICPU, F0ZYT9_DICPU, F0ZZP0_DICPU, F1A047_DICPU, F1A0H0_DICPU, F1A1A5_DICPU, F1A1I1_DICPU, F1A1I2_DICPU, F1A492_DICPU, F1A5B2_DICPU, F1A5P2_DICPU
Cytosolic ribosome: F0Z6Y4_DICPU, F0Z6Y8_DICPU, F0Z7B6_DICPU, F0Z7R4_DICPU, F0Z865_DICPU, F0Z998_DICPU, F0ZCL5_DICPU, F0ZDV0_DICPU, F0ZF46_DICPU, F0ZH55_DICPU, F0ZIL6_DICPU, F0ZJ31_DICPU, F0ZKE4_DICPU, F0ZM68_DICPU, F0ZMC1_DICPU, F0ZN08_DICPU, F0ZN96_DICPU, F0ZP14_DICPU, F0ZPD3_DICPU, F0ZQL9_DICPU, F0ZQQ6_DICPU, F0ZRZ1_DICPU, F0ZSM3_DICPU, F0ZST2_DICPU, F0ZSX1_DICPU, F0ZT34_DICPU, F0ZTN9_DICPU, F0ZU12_DICPU, F0ZUN9_DICPU, F0ZVA4_DICPU, F0ZVU0_DICPU, F0ZXE3_DICPU, F0ZXW6_DICPU, F0ZY50_DICPU, F0ZYA3_DICPU, F0ZZP0_DICPU, F1A047_DICPU, F1A0H0_DICPU, F1A1A5_DICPU, F1A1I1_DICPU, F1A1I2_DICPU, F1A492_DICPU, F1A5P2_DICPU
Cytosolic ribosome: F0Z6Y4_DICPU, F0Z6Y8_DICPU, F0Z7B6_DICPU, F0Z865_DICPU, F0Z998_DICPU, F0ZCL5_DICPU, F0ZDV0_DICPU, F0ZF46_DICPU, F0ZH55_DICPU, F0ZIL6_DICPU, F0ZJ31_DICPU, F0ZM68_DICPU, F0ZMC1_DICPU, F0ZN08_DICPU, F0ZP14_DICPU, F0ZPD3_DICPU, F0ZQQ6_DICPU, F0ZRZ1_DICPU, F0ZSM3_DICPU, F0ZST2_DICPU, F0ZSX1_DICPU, F0ZT34_DICPU, F0ZTN9_DICPU, F0ZUN9_DICPU, F0ZVA4_DICPU, F0ZVU0_DICPU, F0ZXE3_DICPU, F0ZXW6_DICPU, F0ZY50_DICPU, F0ZYA3_DICPU, F1A047_DICPU, F1A0H0_DICPU, F1A1A5_DICPU, F1A1I1_DICPU, F1A1I2_DICPU, F1A492_DICPU, F1A5P2_DICPU
Cytosolic large ribosomal subunit, and Cytosolic small ribosomal subunit: F0Z7B6_DICPU, F0Z865_DICPU, F0Z998_DICPU, F0ZCL5_DICPU, F0ZDV0_DICPU, F0ZH55_DICPU, F0ZIL6_DICPU, F0ZM68_DICPU, F0ZMC1_DICPU, F0ZN08_DICPU, F0ZP14_DICPU, F0ZPD3_DICPU, F0ZQQ6_DICPU, F0ZSM3_DICPU, F0ZSX1_DICPU, F0ZT34_DICPU, F0ZUN9_DICPU, F0ZVA4_DICPU, F0ZVU0_DICPU, F0ZXW6_DICPU, F0ZY50_DICPU, F0ZYA3_DICPU, F1A047_DICPU, F1A0H0_DICPU, F1A1A5_DICPU, F1A1I1_DICPU, F1A1I2_DICPU
Mixed, incl. Ribosomal protein L23/L15e core domain superfamily, and Ribosomal protein L7Ae/L30e/S12e/Gadd45: F0Z6Y4_DICPU, F0Z6Y8_DICPU, F0ZF46_DICPU, F0ZJ31_DICPU, F0ZRZ1_DICPU, F0ZST2_DICPU, F0ZTN9_DICPU, F0ZXE3_DICPU, F1A492_DICPU, F1A5P2_DICPU
Cytosolic small ribosomal subunit, and RNA-binding domain, S1, IF1 type: F0Z6B9_DICPU, F0Z6F6_DICPU, F0Z8U4_DICPU, F0ZDH4_DICPU, F0ZJY7_DICPU, F0ZUN7_DICPU, F1A0R4_DICPU, F1A4Z3_DICPU
Mixed, incl. Ribosomal protein L3, and Ribosomal protein L15: F0Z620_DICPU, F0ZF24_DICPU, F0ZMD4_DICPU, F0ZPP1_DICPU, F0ZW28_DICPU, F1A478_DICPU
Eukaryotic Translation Elongation: F0Z9H2_DICPU, F0ZAA3_DICPU, F0ZAK0_DICPU, F0ZDK6_DICPU, F0ZQE1_DICPU, F0ZU64_DICPU, F0ZXF8_DICPU
Organellar ribosome, and Cytosolic ribosome: F0Z610_DICPU, F0Z7K1_DICPU, F0Z837_DICPU, F0ZAJ2_DICPU, F0ZC53_DICPU, F0ZCW1_DICPU, F0ZF23_DICPU, F0ZF29_DICPU, F0ZF44_DICPU, F0ZFC3_DICPU, F0ZFD9_DICPU, F0ZGP3_DICPU, F0ZGQ8_DICPU, F0ZH79_DICPU, F0ZHJ0_DICPU, F0ZI75_DICPU, F0ZJV8_DICPU, F0ZK92_DICPU, F0ZKC8_DICPU, F0ZMG6_DICPU, F0ZNF9_DICPU, F0ZP87_DICPU, F0ZPE1_DICPU, F0ZPJ8_DICPU, F0ZQD1_DICPU, TSFM, F0ZRN5_DICPU, F0ZS43_DICPU, F0ZSW8_DICPU, F0ZSY4_DICPU, F0ZTG8_DICPU, F0ZUJ8_DICPU, F0ZUZ7_DICPU, F0ZVS0_DICPU, F0ZWG0_DICPU, F0ZYI2_DICPU, F1A0N6_DICPU, F1A1I6_DICPU, F1A3D1_DICPU, F1A460_DICPU, F1A612_DICPU
Organellar ribosome, and Cytosolic ribosome: F0Z610_DICPU, F0Z7K1_DICPU, F0Z837_DICPU, F0ZAJ2_DICPU, F0ZC53_DICPU, F0ZCW1_DICPU, F0ZF23_DICPU, F0ZF29_DICPU, F0ZFC3_DICPU, F0ZFD9_DICPU, F0ZGP3_DICPU, F0ZGQ8_DICPU, F0ZH79_DICPU, F0ZHJ0_DICPU, F0ZI75_DICPU, F0ZJV8_DICPU, F0ZKC8_DICPU, F0ZNF9_DICPU, F0ZP87_DICPU, F0ZPJ8_DICPU, F0ZQD1_DICPU, TSFM, F0ZRN5_DICPU, F0ZS43_DICPU, F0ZSW8_DICPU, F0ZSY4_DICPU, F0ZTG8_DICPU, F0ZUJ8_DICPU, F0ZUZ7_DICPU, F0ZVS0_DICPU, F0ZWG0_DICPU, F0ZYI2_DICPU, F1A0N6_DICPU, F1A1I6_DICPU, F1A460_DICPU, F1A612_DICPU
Ribosome: F0Z610_DICPU, F0Z7K1_DICPU, F0ZAJ2_DICPU, F0ZC53_DICPU, F0ZCW1_DICPU, F0ZF29_DICPU, F0ZFC3_DICPU, F0ZFD9_DICPU, F0ZGQ8_DICPU, F0ZH79_DICPU, F0ZI75_DICPU, F0ZJV8_DICPU, F0ZKC8_DICPU, F0ZP87_DICPU, TSFM, F0ZS43_DICPU, F0ZSW8_DICPU, F0ZSY4_DICPU, F0ZTG8_DICPU, F0ZUZ7_DICPU, F0ZVS0_DICPU, F0ZWG0_DICPU, F1A1I6_DICPU, F1A460_DICPU, F1A612_DICPU
Ribosome: F0Z610_DICPU, F0Z7K1_DICPU, F0ZAJ2_DICPU, F0ZC53_DICPU, F0ZCW1_DICPU, F0ZF29_DICPU, F0ZFC3_DICPU, F0ZFD9_DICPU, F0ZH79_DICPU, F0ZI75_DICPU, F0ZJV8_DICPU, F0ZKC8_DICPU, F0ZS43_DICPU, F0ZSW8_DICPU, F0ZSY4_DICPU, F0ZTG8_DICPU, F0ZVS0_DICPU, F0ZWG0_DICPU, F1A1I6_DICPU, F1A460_DICPU
Cytosolic small ribosomal subunit, and Large ribosomal subunit rRNA binding: F0ZAJ2_DICPU, F0ZC53_DICPU, F0ZCW1_DICPU, F0ZFD9_DICPU, F0ZH79_DICPU, F0ZI75_DICPU, F0ZJV8_DICPU, F0ZS43_DICPU, F0ZSW8_DICPU, F0ZTG8_DICPU, F0ZVS0_DICPU, F1A1I6_DICPU, F1A460_DICPU
Mixed, incl. Ribosomal protein L1-like, and Zinc-binding ribosomal protein: F0Z610_DICPU, F0Z7K1_DICPU, F0ZF29_DICPU, F0ZFC3_DICPU, F0ZKC8_DICPU, F0ZSY4_DICPU, F0ZWG0_DICPU
Organellar ribosome: F0Z837_DICPU, F0ZF23_DICPU, F0ZGP3_DICPU, F0ZHJ0_DICPU, F0ZNF9_DICPU, F0ZPJ8_DICPU, F0ZQD1_DICPU, F0ZRN5_DICPU, F0ZUJ8_DICPU, F1A0N6_DICPU
Organellar small ribosomal subunit, and Ribosomal_S15: F0ZGP3_DICPU, F0ZPJ8_DICPU, F0ZQD1_DICPU, F0ZRN5_DICPU, F1A0N6_DICPU
Signal recognition particle, endoplasmic reticulum targeting: F0Z9Y9_DICPU, F0ZD61_DICPU, F0ZEM6_DICPU, F0ZL27_DICPU, F0ZPT8_DICPU, F0ZRZ4_DICPU
Translation preinitiation complex, and Recycling of eIF2:GDP: F0Z618_DICPU, F0Z651_DICPU, F0Z7C0_DICPU, F0ZBR6_DICPU, F0ZBR7_DICPU, F0ZF66_DICPU, F0ZFJ7_DICPU, F0ZFY1_DICPU, F0ZGV2_DICPU, F0ZI56_DICPU, F0ZNX3_DICPU, F0ZPC0_DICPU, F0ZQ29_DICPU, F0ZQ74_DICPU, F0ZQY2_DICPU, F0ZR79_DICPU, F0ZSE2_DICPU, F0ZV65_DICPU, F0ZVI2_DICPU, F0ZVL9_DICPU, F0ZYD6_DICPU, F1A0Q3_DICPU, F1A470_DICPU, F1A5T8_DICPU
Eukaryotic 43S preinitiation complex: F0Z618_DICPU, F0Z651_DICPU, F0Z7C0_DICPU, F0ZBR6_DICPU, F0ZBR7_DICPU, F0ZFJ7_DICPU, F0ZFY1_DICPU, F0ZI56_DICPU, F0ZQ74_DICPU, F0ZSE2_DICPU, F0ZV65_DICPU, F0ZVI2_DICPU, F0ZVL9_DICPU, F1A0Q3_DICPU
Eukaryotic translation initiation factor 3 complex: F0Z618_DICPU, F0Z7C0_DICPU, F0ZFY1_DICPU, F0ZI56_DICPU, F0ZQ74_DICPU, F0ZV65_DICPU, F0ZVI2_DICPU, F0ZVL9_DICPU, F1A0Q3_DICPU
Recycling of eIF2:GDP: F0ZF66_DICPU, F0ZGV2_DICPU, F0ZQ29_DICPU, F0ZYD6_DICPU, F1A470_DICPU, F1A5T8_DICPU
ZC3H15/TMA46 family, C-terminal, and GTP binding protein, second domain: ABCF4, F0Z9F8_DICPU, F0ZH48_DICPU, F0ZNC5_DICPU, F0ZZB6_DICPU, F1A650_DICPU
tRNA aminoacylation: F0Z7C2_DICPU, F0Z7U3_DICPU, F0Z8H2_DICPU, F0Z9C0_DICPU, F0Z9P8_DICPU, F0ZBH2_DICPU, F0ZEZ5_DICPU, F0ZF75_DICPU, F0ZFF1_DICPU, F0ZFK3_DICPU, F0ZHA5_DICPU, F0ZHQ7_DICPU, F0ZI59_DICPU, F0ZIJ7_DICPU, F0ZIT8_DICPU, F0ZJD9_DICPU, F0ZKE7_DICPU, F0ZKI7_DICPU, F0ZL74_DICPU, F0ZLS8_DICPU, F0ZMB3_DICPU, F0ZMT9_DICPU, F0ZNY7_DICPU, F0ZSZ2_DICPU, F0ZT16_DICPU, F0ZTH4_DICPU, F0ZTL5_DICPU, F0ZTM5_DICPU, F0ZTP0_DICPU, F0ZU55_DICPU, F0ZU88_DICPU, F0ZUP4_DICPU, F0ZVG8_DICPU, F0ZVL5_DICPU, F0ZWM6_DICPU, F0ZXD0_DICPU, F0ZXL8_DICPU, F0ZYD5_DICPU, F1A195_DICPU, F1A1M8_DICPU, F1A2W0_DICPU, F1A3I9_DICPU, F1A3L6_DICPU, F1A3S5_DICPU, F1A4C3_DICPU
Aminoacyl-tRNA biosynthesis: F0Z7C2_DICPU, F0Z7U3_DICPU, F0Z8H2_DICPU, F0Z9C0_DICPU, F0Z9P8_DICPU, F0ZF75_DICPU, F0ZFF1_DICPU, F0ZFK3_DICPU, F0ZHA5_DICPU, F0ZHQ7_DICPU, F0ZI59_DICPU, F0ZIT8_DICPU, F0ZJD9_DICPU, F0ZKE7_DICPU, F0ZKI7_DICPU, F0ZL74_DICPU, F0ZLS8_DICPU, F0ZMT9_DICPU, F0ZNY7_DICPU, F0ZSZ2_DICPU, F0ZT16_DICPU, F0ZTH4_DICPU, F0ZTL5_DICPU, F0ZTM5_DICPU, F0ZTP0_DICPU, F0ZU55_DICPU, F0ZU88_DICPU, F0ZUP4_DICPU, F0ZVG8_DICPU, F0ZVL5_DICPU, F0ZWM6_DICPU, F0ZXD0_DICPU, F0ZYD5_DICPU, F1A195_DICPU, F1A1M8_DICPU, F1A2W0_DICPU, F1A3I9_DICPU, F1A3L6_DICPU, F1A3S5_DICPU, F1A4C3_DICPU
aminoacyl-tRNA ligase activity: F0Z7C2_DICPU, F0Z8H2_DICPU, F0Z9C0_DICPU, F0Z9P8_DICPU, F0ZF75_DICPU, F0ZFF1_DICPU, F0ZFK3_DICPU, F0ZHQ7_DICPU, F0ZI59_DICPU, F0ZIT8_DICPU, F0ZJD9_DICPU, F0ZKE7_DICPU, F0ZKI7_DICPU, F0ZL74_DICPU, F0ZLS8_DICPU, F0ZMT9_DICPU, F0ZNY7_DICPU, F0ZSZ2_DICPU, F0ZT16_DICPU, F0ZTH4_DICPU, F0ZTL5_DICPU, F0ZTP0_DICPU, F0ZU55_DICPU, F0ZU88_DICPU, F0ZUP4_DICPU, F0ZVG8_DICPU, F0ZWM6_DICPU, F0ZYD5_DICPU, F1A2W0_DICPU, F1A3I9_DICPU, F1A3L6_DICPU, F1A3S5_DICPU, F1A4C3_DICPU
Aminoacyl-tRNA synthetase, and Aminoacyl-tRNA synthetase, class II (G/ P/ S/T): F0Z7C2_DICPU, F0Z8H2_DICPU, F0Z9C0_DICPU, F0Z9P8_DICPU, F0ZF75_DICPU, F0ZFF1_DICPU, F0ZFK3_DICPU, F0ZI59_DICPU, F0ZIT8_DICPU, F0ZKE7_DICPU, F0ZKI7_DICPU, F0ZL74_DICPU, F0ZLS8_DICPU, F0ZMT9_DICPU, F0ZNY7_DICPU, F0ZSZ2_DICPU, F0ZT16_DICPU, F0ZTH4_DICPU, F0ZTL5_DICPU, F0ZTP0_DICPU, F0ZU55_DICPU, F0ZU88_DICPU, F0ZVG8_DICPU, F0ZYD5_DICPU, F1A3L6_DICPU, F1A3S5_DICPU, F1A4C3_DICPU
Cytosolic tRNA aminoacylation, and Mitochondrial tRNA aminoacylation: F0Z7C2_DICPU, F0Z8H2_DICPU, F0Z9C0_DICPU, F0Z9P8_DICPU, F0ZF75_DICPU, F0ZFF1_DICPU, F0ZFK3_DICPU, F0ZI59_DICPU, F0ZIT8_DICPU, F0ZKE7_DICPU, F0ZLS8_DICPU, F0ZMT9_DICPU, F0ZSZ2_DICPU, F0ZTP0_DICPU, F0ZU55_DICPU, F0ZU88_DICPU, F0ZYD5_DICPU, F1A3S5_DICPU, F1A4C3_DICPU
Aminoacyl-tRNA synthetase, class I, conserved site, and prolyl-tRNA aminoacylation: F0Z7C2_DICPU, F0Z8H2_DICPU, F0Z9C0_DICPU, F0Z9P8_DICPU, F0ZFF1_DICPU, F0ZI59_DICPU, F0ZIT8_DICPU, F0ZKE7_DICPU, F0ZLS8_DICPU, F0ZSZ2_DICPU, F0ZTP0_DICPU, F0ZU55_DICPU, F0ZU88_DICPU, F1A3S5_DICPU
Aminoacyl-tRNA synthetase, class I, conserved site: F0Z7C2_DICPU, F0Z8H2_DICPU, F0ZFF1_DICPU, F0ZLS8_DICPU, F0ZSZ2_DICPU, F0ZU55_DICPU, F0ZU88_DICPU
tRNA synthetases class I (M), and threonyl-tRNA aminoacylation: F0ZL74_DICPU, F0ZNY7_DICPU, F0ZT16_DICPU, F0ZTH4_DICPU, F0ZTL5_DICPU, F1A3L6_DICPU
phenylalanyl-tRNA aminoacylation, and aspartyl-tRNA aminoacylation: F0ZHQ7_DICPU, F0ZJD9_DICPU, F0ZUP4_DICPU, F0ZWM6_DICPU, F1A2W0_DICPU, F1A3I9_DICPU
Amidase, and Asparagine-tRNA ligase: F0Z7U3_DICPU, F0ZHA5_DICPU, F0ZVL5_DICPU, F0ZXD0_DICPU, F1A1M8_DICPU
